Cholesterol biosynthesis in Balearica regulorum gibbericeps

Class: Steroid biosynthesis. Proteins placed by automatic annotation (unreviewed entries).

Member: 7-dehydrocholesterol reductase (EC 1.3.1.21). Genes: N312_12503 (A0A087V2T1)
  cholesterol + NADP(+) = 7-dehydrocholesterol + NADPH + H(+) [RHEA:23984]
  7-dehydrodesmosterol + NADPH + H(+) = desmosterol + NADP(+) [RHEA:46740]
